Transport, extracellular in Lysinibacillus odysseyi 34hs 1 NBRC 100172
Subsystem of EMBL GEMs Lysinibacillus odysseyi 34hs 1 NBRC 100172, a genome-scale metabolic model of Lysinibacillus odysseyi 34hs 1 NBRC 100172. It holds 40 reactions and 40 genes.
The model file names no subsystems; reactions are grouped by the subsystem or pathway that their identifiers have in BiGG, VMH, KEGG or MetaCyc, so a group may be only a fragment of its pathway.

reaction | equation | compartment | EC | gene rule | PMID
4 aminobutyrate reversible transport in via proton symport | 4-Aminobutanoate [extracellular space] + H+ [extracellular space] <=> 4-Aminobutanoate [cytosol] + H+ [cytosol] | several | - | - | -
Acetoacetate transport via proton symport | Acetoacetate [extracellular space] + H+ [extracellular space] <=> Acetoacetate [cytosol] + H+ [cytosol] | several | - | WP_036150722.1 | -
Acetaldehyde reversible transport | Acetaldehyde [extracellular space] <=> Acetaldehyde [cytosol] | several | - | none (spontaneous) | -
N-acetylneuraminate proton symport | N-Acetylneuraminate [extracellular space] + H+ [extracellular space] => N-Acetylneuraminate [cytosol] + H+ [cytosol] | several | - | WP_052124813.1 | -
2 oxoglutarate reversible transport via symport | 2-Oxoglutarate [extracellular space] + H+ [extracellular space] <=> 2-Oxoglutarate [cytosol] + H+ [cytosol] | several | - | WP_036154823.1 or WP_036158036.1 | -
L alanine reversible transport via proton symport | L-Alanine [extracellular space] + H+ [extracellular space] <=> L-Alanine [cytosol] + H+ [cytosol] | several | - | WP_036151037.1 or WP_036154305.1 or WP_036154579.1 | -
Butyrate transport via proton symport, reversible | Butyrate (n-C4:0) [extracellular space] + H+ [extracellular space] <=> Butyrate (n-C4:0) [cytosol] + H+ [cytosol] | several | - | WP_036150722.1 | -
Benzoate transport (diffusion) | Benzoate [extracellular space] <=> Benzoate [cytosol] | several | - | none (spontaneous) | -
Lysine/Cadaverine antiporter | 1,5-Diaminopentane [cytosol] + H+ [extracellular space] + L-Lysine [extracellular space] => H+ [cytosol] + L-Lysine [cytosol] + 1,5-Diaminopentane [extracellular space] | several | - | - | -
CO2 transporter via diffusion | CO2 [extracellular space] <=> CO2 [cytosol] | several | - | none (spontaneous) | -
Deoxycytidine transport in via proton symport | Deoxycytidine [extracellular space] + H+ [extracellular space] => Deoxycytidine [cytosol] + H+ [cytosol] | several | - | WP_036152114.1 or WP_036156689.1 | -
Deoxyribose transport via ABC system | ATP [cytosol] + H2O [cytosol] + Deoxyribose [extracellular space] => ADP [cytosol] + H+ [cytosol] + Phosphate [cytosol] + Deoxyribose [cytosol] | several | - | WP_036154636.1 and WP_036154638.1 and WP_036154640.1 and WP_036154641.1 | -
Ethanolamine transport via diffusion  extracellular | Ethanolamine [extracellular space] <=> Ethanolamine [cytosol] | several | - | - | -
Formate transport via diffusion | Formate [extracellular space] <=> Formate [cytosol] | several | - | - | -
Glycerol transport via channel | Glycerol [cytosol] <=> Glycerol [extracellular space] | several | - | WP_036158158.1 | -
Glycine reversible transport via proton symport | Glycine [extracellular space] + H+ [extracellular space] <=> Glycine [cytosol] + H+ [cytosol] | several | - | WP_036154579.1 | -
Guanine reversible transport via proton symport | Guanine [extracellular space] + H+ [extracellular space] => Guanine [cytosol] + H+ [cytosol] | several | - | WP_036151422.1 or WP_036157592.1 | -
H2O transport via diffusion | H2O [extracellular space] <=> H2O [cytosol] | several | - | none (spontaneous) | -
H2St | Hydrogen sulfide [extracellular space] <=> Hydrogen sulfide [cytosol] | several | - | none (spontaneous) | -
Hypoxanthine reversible transport via proton symport | H+ [extracellular space] + Hypoxanthine [extracellular space] => H+ [cytosol] + Hypoxanthine [cytosol] | several | - | WP_036151422.1 or WP_036157592.1 | -
Potassium reversible transport  via proton symport | H+ [extracellular space] + Potassium [extracellular space] => H+ [cytosol] + Potassium [cytosol] | several | - | WP_036155881.1 or (WP_036155835.1 and WP_036155881.1) | -
L lysine reversible transport via proton symport | H+ [extracellular space] + L-Lysine [extracellular space] => H+ [cytosol] + L-Lysine [cytosol] | several | - | WP_036150429.1 | -
Sodium proton antiporter  HNA is 11 | Sodium [cytosol] + H+ [extracellular space] => H+ [cytosol] + Sodium [extracellular space] | several | - | WP_036151550.1 or WP_036151668.1 or WP_036155070.1 or WP_036156891.1 or WP_036156894.1 or WP_036156895.1 or WP_036156897.1 or WP_036156899.1 or WP_036156903.1 | -
Sodium proton antiporter (H:NA is 1.5) | 2 Sodium [cytosol] + 3 H+ [extracellular space] => 3 H+ [cytosol] + 2 Sodium [extracellular space] | several | - | WP_036151966.1 | -
Ammonia reversible transport | Ammonium [extracellular space] <=> Ammonium [cytosol] | several | - | WP_036156487.1 (can also be spontaneous) | -
NMN permease | NMN [extracellular space] => NMN [cytosol] | several | - | WP_036153650.1 | -
NO transport (diffusion) | Nitric oxide [extracellular space] <=> Nitric oxide [cytosol] | several | - | - | -
O2 transport  diffusion | O2 [extracellular space] <=> O2 [cytosol] | several | - | none (spontaneous) | -
Phosphate reversible transport via symport | H+ [extracellular space] + Phosphate [extracellular space] <=> H+ [cytosol] + Phosphate [cytosol] | several | - | WP_036152740.1 | -
Pantothenate reversible transport via proton symport | H+ [extracellular space] + (R)-Pantothenate [extracellular space] <=> H+ [cytosol] + (R)-Pantothenate [cytosol] | several | - | WP_036159048.1 | -
L proline reversible transport via proton symport | H+ [extracellular space] + L-Proline [extracellular space] <=> H+ [cytosol] + L-Proline [cytosol] | several | - | WP_036154414.1 or WP_036155242.1 or WP_036157065.1 or WP_052124813.1 | -
Pyridoxine transport via diffusion | Pyridoxine [extracellular space] <=> Pyridoxine [cytosol] | several | - | - | -
L-serine via sodium symport | Sodium [extracellular space] + L-Serine [extracellular space] => Sodium [cytosol] + L-Serine [cytosol] | several | - | WP_036157030.1 | -
SO4t4 2 | 2 Sodium [extracellular space] + Sulfate [extracellular space] => 2 Sodium [cytosol] + Sulfate [cytosol] | several | - | WP_036151609.1 | -
Spermidine transport out via proton antiport | Spermidine [cytosol] + H+ [extracellular space] => H+ [cytosol] + Spermidine [extracellular space] | several | - | WP_036154022.1 | -
Succinate transport via proton symport | H+ [extracellular space] + Succinate [extracellular space] <=> H+ [cytosol] + Succinate [cytosol] | several | - | WP_036154823.1 or WP_036156678.1 | -
Thiamine transport in via proton symport | H+ [extracellular space] + Thiamin [extracellular space] => H+ [cytosol] + Thiamin [cytosol] | several | - | - | -
L-threonine  via sodium symport | Sodium [extracellular space] + L-Threonine [extracellular space] => Sodium [cytosol] + L-Threonine [cytosol] | several | - | WP_036157030.1 | -
Urea transport via facilitate diffusion | Urea [extracellular space] <=> Urea [cytosol] | several | - | - | -
Uridine transport in via proton symport | H+ [extracellular space] + Uridine [extracellular space] => H+ [cytosol] + Uridine [cytosol] | several | - | WP_036152114.1 or WP_036156689.1 | -

Genes: WP_036150722.1, WP_052124813.1, WP_036154823.1, WP_036158036.1, WP_036151037.1, WP_036154305.1, WP_036154579.1, WP_036152114.1, WP_036156689.1, WP_036154636.1, WP_036154638.1, WP_036154640.1, WP_036154641.1, WP_036158158.1, WP_036151422.1, WP_036157592.1, WP_036155881.1, WP_036155835.1, WP_036150429.1, WP_036151550.1, WP_036151668.1, WP_036155070.1, WP_036156891.1, WP_036156894.1, WP_036156895.1, WP_036156897.1, WP_036156899.1, WP_036156903.1, WP_036151966.1, WP_036156487.1, WP_036153650.1, WP_036152740.1, WP_036159048.1, WP_036154414.1, WP_036155242.1, WP_036157065.1, WP_036157030.1, WP_036151609.1, WP_036154022.1, WP_036156678.1